Tyrosine metabolism in Bacteroides faecalis
Subsystem of 2447885.3 (emmamglass/ProbioticsAndWomensHealth), a genome-scale metabolic model of Bacteroides faecalis. It holds 5 reactions and 3 genes.
The model file names no subsystems; reactions are grouped by the subsystem or pathway that their identifiers have in BiGG, VMH, KEGG or MetaCyc, so a group may be only a fragment of its pathway.
Identifiers like bfb:VU15_18020 are KEGG genes, often of other species, which seem to stand in for this genome's matching genes.

1. 3-Fumarylpyruvate Fumarylhydrolase, EC 3.7.1.-, 3.7.1.20, 3.7.1.5
   3-Fumarylpyruvate + H2O => Pyruvate + H+ + Fumarate  (cytosol)
   Genes: bfb:VU15_18020

2. 3-Hydroxyphenylacetate,NADH:oxygen oxidoreductase (3-hydroxylating), EC 1.14.13.3, 1.14.14.9
   3-Hydroxyphenylacetate + NADH + O2 + H+ => Homoprotocatechuate + H2O + NAD  (cytosol)
   Genes: psil:PMA3_18105

3. 3,4-Dihydroxyphenylglycolaldehyde Reductase, EC 1.1.1.1
   3,4-Dihydroxymandelaldehyde + NADH + H+ <=> 3,4-Dihydroxyphenylethyleneglycol + NAD  (cytosol)
   Genes: bfr:BF1290

4. 4-Hydroxyphenylpyruvate:oxygen oxidoreductase (decarboxylating), EC 1.2.3.13
   2 p-hydroxyphenylpyruvate + O2 => 2 4-Hydroxyphenylacetate + 2 CO2  (cytosol)

5. 4-hydroxyphenylacetate,NADH:oxygen oxidoreductase (3-hydroxylating), EC 1.14.13.3, 1.14.14.9
   4-Hydroxyphenylacetate + NADH + O2 + H+ => Homoprotocatechuate + H2O + NAD  (cytosol)
   Genes: psil:PMA3_18105

Genes: bfb:VU15_18020, psil:PMA3_18105, bfr:BF1290